Organism: Anopheles merus. Proteins placed by automatic annotation (unreviewed entries).

Sub-pathway: 7,8-dihydroneopterin triphosphate from GTP
Step 1 of 1: GTP cyclohydrolase I (EC 3.5.4.16). Genes: AMEM011156 (A0A182V9I3)
  GTP + H2O = 7,8-dihydroneopterin 3'-triphosphate + formate + H(+) [RHEA:17473]

Pathway: 7,8-dihydroneopterin triphosphate biosynthesis (cofactor biosynthesis) in Anopheles merus.
